Organism: Deinobacterium chartae. Proteins placed by automatic annotation (unreviewed entries).

Member: ribonucleoside-diphosphate reductase (EC 1.17.4.1). Genes: HNR42_003317 (A0A841I2F2), HNR42_003316 (A0A841I4A4)
  a 2'-deoxyribonucleoside 5'-diphosphate + [thioredoxin]-disulfide + H2O = a ribonucleoside 5'-diphosphate + [thioredoxin]-dithiol [RHEA:23252]

Pathway: DNA replication (genetic information processing) in Deinobacterium chartae.
